A KEGG organism pathway
Organism: Durio zibethinus (durian) (Eukaryotes > Plants > Eudicots > Mallow family)
Genes are placed on KEGG's reference pathway by orthology. The organism may not use every step.

Reaction sequence 1
1) Naringenin => Dihydrokaempferol. Naringenin + 2-Oxoglutarate + Oxygen <=> Dihydrokaempferol + Succinate + CO2 (R02444, EC 1.14.11.9). Catalysed by naringenin 3-dioxygenase: 111292793, 111316263.
2) Dihydrokaempferol => cis-3,4-Leucopelargonidin. cis-3,4-Leucopelargonidin + NADP+ <=> Dihydrokaempferol + NADPH + H+ (R03123, EC 1.1.1.219). Catalysed by bifunctional dihydroflavonol 4-reductase/flavanone 4-reductase: 111312736, 111315336, 111315339.
3) cis-3,4-Leucopelargonidin => Pelargonidin. cis-3,4-Leucopelargonidin + 2-Oxoglutarate + Oxygen <=> Pelargonidin + Succinate + CO2 + 2 H2O (R04276, EC 1.14.20.4). Catalysed by anthocyanidin synthase: 111286882, 111289745, 111315491.

Reaction sequence 2
1) p-Coumaroyl-CoA => Isoliquiritigenin. p-Coumaroyl-CoA + 3 Malonyl-CoA + NADPH + H+ <=> Isoliquiritigenin + 4 CoA + 3 CO2 + NADP+ + H2O (R06568, EC 2.3.1.170). Catalysed by chalcone synthase: 111279241, 111287132, 111299476, 111307301, 111311501, 111315869; chalcone reductase: 111317443.
2) Isoliquiritigenin <=> Liquiritigenin (R06556, EC 5.5.1.6). Catalysed by chalcone isomerase: 111294608, 111309681, 111309827.

Further reactions
* Naringenin => Eriodictyol. Naringenin + [Reduced NADPH---hemoprotein reductase] + Oxygen <=> Eriodictyol + [Oxidized NADPH---hemoprotein reductase] + H2O (R02442, EC 1.14.14.81, 1.14.14.82). Catalysed by flavonoid 3'-monooxygenase: 111289514, 111290609, 111303535; flavonoid 3',5'-hydroxylase: 111285769, 111302423, 111304415.
* Luteolin => Tricetin. Luteolin + [Reduced NADPH---hemoprotein reductase] + Oxygen <=> Tricetin + [Oxidized NADPH---hemoprotein reductase] + H2O (R10260, EC 1.14.14.81). Catalysed by flavonoid 3',5'-hydroxylase: 111285769, 111302423, 111304415.
* Eriodictyol => Taxifolin. Eriodictyol + 2-Oxoglutarate + Oxygen <=> Taxifolin + Succinate + CO2 (R03640, EC 1.14.11.9). Catalysed by naringenin 3-dioxygenase: 111292793, 111316263.
* Taxifolin => Quercetin. Taxifolin + 2-Oxoglutarate + Oxygen <=> Quercetin + Succinate + CO2 + H2O (R02160, EC 1.14.20.6). Catalysed by flavonol synthase: FLS1 (111275455), 111314969.
* Quercetin => Myricetin. Quercetin + [Reduced NADPH---hemoprotein reductase] + Oxygen <=> Myricetin + [Oxidized NADPH---hemoprotein reductase] + H2O (R10258, EC 1.14.14.81). Catalysed by flavonoid 3',5'-hydroxylase: 111285769, 111302423, 111304415.
* Taxifolin => Leucocyanidin. Leucocyanidin + NADP+ <=> Taxifolin + NADPH + H+ (R03636, EC 1.1.1.219). Catalysed by bifunctional dihydroflavonol 4-reductase/flavanone 4-reductase: 111312736, 111315336, 111315339.
* Leucocyanidin => Cyanidin. Cyanidin + Succinate + CO2 + 2 H2O <=> Leucocyanidin + 2-Oxoglutarate + Oxygen + H+ (R05036, EC 1.14.20.4). Catalysed by anthocyanidin synthase: 111286882, 111289745, 111315491.
* Cyanidin => (-)-Epicatechin. (-)-Epicatechin + 2 NADP+ <=> Cyanidin + 2 NADPH + H+ (R06542, EC 1.3.1.77). Catalysed by anthocyanidin reductase: 111280787.
* Leucocyanidin => Taxifolin. Leucocyanidin + 2-Oxoglutarate + Oxygen <=> Taxifolin + Succinate + CO2 + H2O (R05723, EC 1.14.20.4). Catalysed by anthocyanidin synthase: 111286882, 111289745, 111315491.
* Taxifolin => Dihydromyricetin. Taxifolin + [Reduced NADPH---hemoprotein reductase] + Oxygen <=> Dihydromyricetin + [Oxidized NADPH---hemoprotein reductase] + H2O (R03639, EC 1.14.14.81). Catalysed by flavonoid 3',5'-hydroxylase: 111285769, 111302423, 111304415.
* Dihydromyricetin => Leucodelphinidin. Leucodelphinidin + NADP+ <=> Dihydromyricetin + NADPH + H+ (R05038, EC 1.1.1.219). Catalysed by bifunctional dihydroflavonol 4-reductase/flavanone 4-reductase: 111312736, 111315336, 111315339.
* Leucodelphinidin => Delphinidin. Delphinidin + Succinate + CO2 + 2 H2O <=> Leucodelphinidin + 2-Oxoglutarate + Oxygen + H+ (R05037, EC 1.14.20.4). Catalysed by anthocyanidin synthase: 111286882, 111289745, 111315491.
* Delphinidin => (-)-Epigallocatechin. (-)-Epigallocatechin + 2 NADP+ <=> Delphinidin + 2 NADPH + H+ (R06543, EC 1.3.1.77). Catalysed by anthocyanidin reductase: 111280787.
* Leucodelphinidin => (+)-Gallocatechin. Leucodelphinidin + NADPH + H+ <=> (+)-Gallocatechin + NADP+ + H2O (R06533, EC 1.17.1.3). Catalysed by leucoanthocyanidin reductase: 111290788, 111316766, 111318411.
* Dihydromyricetin => Myricetin. Dihydromyricetin + 2-Oxoglutarate + Oxygen <=> Myricetin + Succinate + CO2 + H2O (R06539, EC 1.14.20.6). Catalysed by flavonol synthase: FLS1, 111314969.
* Leucocyanidin => (+)-Catechin. Leucocyanidin + NADPH + H+ <=> (+)-Catechin + NADP+ + H2O (R06532, EC 1.17.1.3). Catalysed by leucoanthocyanidin reductase: 111290788, 111316766, 111318411.
* Eriodictyol => Luteoforol. Luteoforol + NADP+ <=> Eriodictyol + NADPH + H+ (R04901, EC 1.1.1.234). Catalysed by bifunctional dihydroflavonol 4-reductase/flavanone 4-reductase: 111312736, 111315336, 111315339.
* Eriodictyol => Pentahydroxyflavanone. Eriodictyol + [Reduced NADPH---hemoprotein reductase] + Oxygen <=> Pentahydroxyflavanone + [Oxidized NADPH---hemoprotein reductase] + H2O (R04902, EC 1.14.14.81). Catalysed by flavonoid 3',5'-hydroxylase: 111285769, 111302423, 111304415.
* Pentahydroxyflavanone => Dihydromyricetin. Pentahydroxyflavanone + 2-Oxoglutarate + Oxygen <=> Dihydromyricetin + Succinate + CO2 (R05039, EC 1.14.11.9). Catalysed by naringenin 3-dioxygenase: 111292793, 111316263.
* Eriodictyol => Luteolin. Eriodictyol + [Reduced NADPH---hemoprotein reductase] + Oxygen <=> Luteolin + [Oxidized NADPH---hemoprotein reductase] + 2 H2O (R12279, EC 1.14.19.76). Catalysed by flavone synthase II: 111284583, 111315053.
* Apigenin => Luteolin. Apigenin + [Reduced NADPH---hemoprotein reductase] + Oxygen <=> Luteolin + [Oxidized NADPH---hemoprotein reductase] + H2O (R06537, EC 1.14.14.81, 1.14.14.82). Catalysed by flavonoid 3'-monooxygenase: 111289514, 111290609, 111303535; flavonoid 3',5'-hydroxylase: 111285769, 111302423, 111304415.
* Naringenin => Apiforol. Naringenin + NADPH + H+ <=> Apiforol + NADP+ (R06610, EC 1.1.1.234). Catalysed by bifunctional dihydroflavonol 4-reductase/flavanone 4-reductase: 111312736, 111315336, 111315339.
* Naringenin => Apigenin. Naringenin + [Reduced NADPH---hemoprotein reductase] + Oxygen <=> Apigenin + [Oxidized NADPH---hemoprotein reductase] + 2 H2O (R12278, EC 1.14.19.76). Catalysed by flavone synthase II: 111284583, 111315053.
* Dihydrokaempferol => Taxifolin. Dihydrokaempferol + [Reduced NADPH---hemoprotein reductase] + Oxygen <=> Taxifolin + [Oxidized NADPH---hemoprotein reductase] + H2O (R03124, EC 1.14.14.81, 1.14.14.82). Catalysed by flavonoid 3'-monooxygenase: 111289514, 111290609, 111303535; flavonoid 3',5'-hydroxylase: 111285769, 111302423, 111304415.
* Dihydrokaempferol => Kaempferol. Dihydrokaempferol + 2-Oxoglutarate + Oxygen <=> Kaempferol + Succinate + CO2 + H2O (R03126, EC 1.14.20.6). Catalysed by flavonol synthase: FLS1, 111314969.
* Kaempferol => Quercetin. Kaempferol + [Reduced NADPH---hemoprotein reductase] + Oxygen <=> Quercetin + [Oxidized NADPH---hemoprotein reductase] + H2O (R06538, EC 1.14.14.81, 1.14.14.82). Catalysed by flavonoid 3'-monooxygenase: 111289514, 111290609, 111303535; flavonoid 3',5'-hydroxylase: 111285769, 111302423, 111304415.
* cis-3,4-Leucopelargonidin => Dihydrokaempferol. cis-3,4-Leucopelargonidin + 2-Oxoglutarate + Oxygen <=> Dihydrokaempferol + Succinate + CO2 + H2O (R06540, EC 1.14.20.4). Catalysed by anthocyanidin synthase: 111286882, 111289745, 111315491.
* cis-3,4-Leucopelargonidin => Afzelechin. cis-3,4-Leucopelargonidin + NADPH + H+ <=> Afzelechin + NADP+ + H2O (R06615, EC 1.17.1.3). Catalysed by leucoanthocyanidin reductase: 111290788, 111316766, 111318411.
* Pelargonidin => (-)-Epiafzelechin. (-)-Epiafzelechin + 2 NADP+ <=> Pelargonidin + 2 NADPH + H+ (R06541, EC 1.3.1.77). Catalysed by anthocyanidin reductase: 111280787.
* p-Coumaroyl-CoA => Naringenin chalcone. p-Coumaroyl-CoA + 3 Malonyl-CoA <=> Naringenin chalcone + 4 CoA + 3 CO2 (R01613, EC 2.3.1.74). Catalysed by chalcone synthase: 111279241, 111287132, 111299476, 111307301, 111311501, 111315869.
* Naringenin chalcone => Naringenin. Naringenin <=> Naringenin chalcone (R02446, EC 5.5.1.6). Catalysed by chalcone isomerase: 111294608, 111309681, 111309827.
* p-Coumaroyl-CoA => 4-Coumaroylshikimate. p-Coumaroyl-CoA + Shikimate <=> CoA + 4-Coumaroylshikimate (R02416, EC 2.3.1.133). Catalysed by shikimate O-hydroxycinnamoyltransferase: 111274376, 111277821, 111277822, 111278781, 111279632, 111282809, 111283035, 111287656, 111288103, 111288257, 111289953, 111302886, 111306278, 111317468, 111317469, 111317685.
* 4-Coumaroylshikimate => 5-O-Caffeoylshikimic acid. 4-Coumaroylshikimate + [Reduced NADPH---hemoprotein reductase] + Oxygen <=> 5-O-Caffeoylshikimic acid + [Oxidized NADPH---hemoprotein reductase] + H2O (R06582, EC 1.14.14.96). Catalysed by 5-O-(4-coumaroyl)-D-quinate 3'-monooxygenase: CYP98A3 (111293639).
* 5-O-Caffeoylshikimic acid => Caffeoyl-CoA. 5-O-Caffeoylshikimic acid + CoA <=> Caffeoyl-CoA + Shikimate (R07433, EC 2.3.1.133). Catalysed by shikimate O-hydroxycinnamoyltransferase: 111274376, 111277821, 111277822, 111278781, 111279632, 111282809, 111283035, 111287656, 111288103, 111288257, 111289953, 111302886, 111306278, 111317468, 111317469, 111317685.
* Caffeoyl-CoA => Feruloyl-CoA. S-Adenosyl-L-methionine + Caffeoyl-CoA <=> S-Adenosyl-L-homocysteine + Feruloyl-CoA (R01942, EC 2.1.1.104). Catalysed by caffeoyl-CoA O-methyltransferase: 111282216, 111282333, 111284990, 111288091, 111288157, 111296165, 111299150, 111300742, 111307256, 111308951, 111317993.
* Feruloyl-CoA => Homoeriodictyol chalcone. Feruloyl-CoA + 3 Malonyl-CoA <=> Homoeriodictyol chalcone + 4 CoA + 3 CO2 (R07989, EC 2.3.1.74). Catalysed by chalcone synthase: 111279241, 111287132, 111299476, 111307301, 111311501, 111315869.
* Caffeoyl-CoA => Eriodictyol chalcone. Caffeoyl-CoA + 3 Malonyl-CoA <=> Eriodictyol chalcone + 4 CoA + 3 CO2 (R07988, EC 2.3.1.74). Catalysed by chalcone synthase: 111279241, 111287132, 111299476, 111307301, 111311501, 111315869.
* p-Coumaroyl-CoA => p-Coumaroyl quinic acid. p-Coumaroyl-CoA + Quinate <=> CoA + p-Coumaroyl quinic acid (R07432, EC 2.3.1.133). Catalysed by shikimate O-hydroxycinnamoyltransferase: 111274376, 111277821, 111277822, 111278781, 111279632, 111282809, 111283035, 111287656, 111288103, 111288257, 111289953, 111302886, 111306278, 111317468, 111317469, 111317685.
* p-Coumaroyl quinic acid => Chlorogenate. p-Coumaroyl quinic acid + [Reduced NADPH---hemoprotein reductase] + Oxygen <=> Chlorogenate + [Oxidized NADPH---hemoprotein reductase] + H2O (R04342, EC 1.14.14.96). Catalysed by 5-O-(4-coumaroyl)-D-quinate 3'-monooxygenase: CYP98A3.
* Chlorogenate => Caffeoyl-CoA. Caffeoyl-CoA + Quinate <=> CoA + Chlorogenate (R01945, EC 2.3.1.133). Catalysed by shikimate O-hydroxycinnamoyltransferase: 111274376, 111277821, 111277822, 111278781, 111279632, 111282809, 111283035, 111287656, 111288103, 111288257, 111289953, 111302886, 111306278, 111317468, 111317469, 111317685.
* Dihydro-4-coumaroyl-CoA => Phloretin. Dihydro-4-coumaroyl-CoA + 3 Malonyl-CoA <=> Phloretin + 4 CoA + 3 CO2 (R12117, EC 2.3.1.74). Catalysed by chalcone synthase: 111279241, 111287132, 111299476, 111307301, 111311501, 111315869.
* Phloretin => Phlorizin. UDP-glucose + Phloretin <=> UDP + Phlorizin (R12088, EC 2.4.1.357). Catalysed by phlorizin synthase: 111315054.
* Butein <=> Butin (R07995, EC 5.5.1.6). Catalysed by chalcone isomerase: 111294608, 111309681, 111309827.
* Butin => Fustin. Butin + 2-Oxoglutarate + Oxygen <=> Fustin + Succinate + CO2 (R07997, EC 1.14.11.9). Catalysed by naringenin 3-dioxygenase: 111292793, 111316263.
* Fustin => Fisetinidol-4beta-ol. Fisetinidol-4beta-ol + NADP+ <=> Fustin + NADPH + H+ (R07999, EC 1.1.1.219). Catalysed by bifunctional dihydroflavonol 4-reductase/flavanone 4-reductase: 111312736, 111315336, 111315339.
* Liquiritigenin => Garbanzol. Liquiritigenin + 2-Oxoglutarate + Oxygen <=> Garbanzol + Succinate + CO2 (R07996, EC 1.14.11.9). Catalysed by naringenin 3-dioxygenase: 111292793, 111316263.
* Garbanzol => 5-Deoxyleucopelargonidin. 5-Deoxyleucopelargonidin + NADP+ <=> Garbanzol + NADPH + H+ (R07998, EC 1.1.1.219). Catalysed by bifunctional dihydroflavonol 4-reductase/flavanone 4-reductase: 111312736, 111315336, 111315339.
* Garbanzol => Fustin. Garbanzol + [Reduced NADPH---hemoprotein reductase] + Oxygen <=> Fustin + [Oxidized NADPH---hemoprotein reductase] + H2O (R08032, EC 1.14.14.82). Catalysed by flavonoid 3'-monooxygenase: 111289514, 111290609, 111303535.
* Liquiritigenin => Butin. Liquiritigenin + [Reduced NADPH---hemoprotein reductase] + Oxygen <=> Butin + [Oxidized NADPH---hemoprotein reductase] + H2O (R08002, EC 1.14.14.82). Catalysed by flavonoid 3'-monooxygenase: 111289514, 111290609, 111303535.
* Liquiritigenin => 7,4'-Dihydroxyflavone. Liquiritigenin + [Reduced NADPH---hemoprotein reductase] + Oxygen <=> 7,4'-Dihydroxyflavone + [Oxidized NADPH---hemoprotein reductase] + 2 H2O (R12277, EC 1.14.19.76). Catalysed by flavone synthase II: 111284583, 111315053.
* Cinnamoyl-CoA => Pinocembrin chalcone. Cinnamoyl-CoA + 3 Malonyl-CoA <=> Pinocembrin chalcone + 4 CoA + 3 CO2 (R07987, EC 2.3.1.74). Catalysed by chalcone synthase: 111279241, 111287132, 111299476, 111307301, 111311501, 111315869.
* Pinocembrin chalcone <=> Pinocembrin (R07990, EC 5.5.1.6). Catalysed by chalcone isomerase: 111294608, 111309681, 111309827.
* Pinocembrin => Pinobanksin. Pinocembrin + 2-Oxoglutarate + Oxygen <=> Pinobanksin + Succinate + CO2 (R07993, EC 1.14.11.9). Catalysed by naringenin 3-dioxygenase: 111292793, 111316263.
* Pinobanksin => Galangin. Pinobanksin + 2-Oxoglutarate + Oxygen <=> Galangin + Succinate + CO2 + H2O (R08082, EC 1.14.20.6). Catalysed by flavonol synthase: FLS1, 111314969.
* Cinnamoyl-CoA => p-Coumaroyl-CoA. Cinnamoyl-CoA + [Reduced NADPH---hemoprotein reductase] + Oxygen <=> p-Coumaroyl-CoA + [Oxidized NADPH---hemoprotein reductase] + H2O (R08815, EC 1.14.14.91). Catalysed by trans-cinnamate 4-monooxygenase: 111285045, 111285451, 111301778, 111310044.

The pathway described above: Flavonoid biosynthesis - Durio zibethinus (durian)
KEGG pathway dzi00941
Class: Metabolism > Biosynthesis of other secondary metabolites

Modules complete in this genome
* Flavanone biosynthesis, phenylalanine => naringenin (M00137)
* Flavonoid biosynthesis, naringenin => pelargonidin (M00138)
* Flavanone biosynthesis, p-coumaroyl-CoA => liquiritigenin (M00940)
